UDP-N-acetyl-alpha-D-glucosamine biosynthesis in Paracidovorax anthurii

Class: Nucleotide-sugar biosynthesis. Proteins placed by automatic annotation (unreviewed entries).

Sub-pathway: UDP-N-acetyl-alpha-D-glucosamine from N-acetyl-alpha-D-glucosamine 1-phosphate
Step 1 of 1: UDP-N-acetylglucosamine diphosphorylase (EC 2.7.7.23); glucosamine-1-phosphate N-acetyltransferase (EC 2.3.1.157). Genes: glmU (AX018_103845, A0A328YU31)
  N-acetyl-alpha-D-glucosamine 1-phosphate + UTP + H(+) = UDP-N-acetyl-alpha-D-glucosamine + diphosphate [RHEA:13509]
  alpha-D-glucosamine 1-phosphate + acetyl-CoA = N-acetyl-alpha-D-glucosamine 1-phosphate + CoA + H(+) [RHEA:13725]
